Organism: Tripterygium wilfordii
Source: MapMan bin assignment (PLAZA 5.0)

Cis-trans-isomerase (7):
TWI53G0439, TWI63G1442, TWI36G1456, TWI73G0752, TWI63G0465, TWI32G1341, TWI18G0776

Intramolecular oxidoreductase (2):
TWI34G1113, TWI32G0580

Intramolecular transferase (2):
TWI38G0628, TWI74G1089

MapMan bin: Enzyme classification > EC_5 isomerases
Identifier: 50.5
Parent bin: Enzyme classification
Child terms with annotated genes: Enzyme classification > EC_5 isomerases > EC_5.2 cis-trans-isomerase (7); Enzyme classification > EC_5 isomerases > EC_5.3 intramolecular oxidoreductase (2); Enzyme classification > EC_5 isomerases > EC_5.4 intramolecular transferase (2)
